Amplification of signal from unattached kinetochores via a MAD2 inhibitory signal

Organism: Bos taurus
Source: Reactome R-BTA-141444

Inferred computationally, by protein orthology, from the curated human pathway; names of forms and residue numbers follow that pathway's proteins.

Parent pathway: Amplification of signal from the kinetochores

Evidence (PubMed): 14593737

Steps in order:

1. Mad1 binds kinetochore
MAD1L1 + Kinetochore => Mad1:kinetochore complex
Location: cytosol
Where:
  Kinetochore = complex of CCAN network, PAFAH1B1, RANGAP1, KMN network, MAD1L1, CKAP5, CLASP2, PPP1CC, SPDL1, PLK1, CENPE, AHCTF1, B9D2, G5E613, ERCC6L, MAPRE1, Nup107-160 complex, TAOK1, NDE1, SGO1, PP2A, CLASP1, Mitotic checkpoint complex, NDEL1, Chromosome passenger complex, F1MUQ7, Ghost homologue of KIF2A, CDC20, CLIP1, BUB1, INCENP, RZZ complex, Ghost homologue of KIF2C, SKA1, RPS27, Ghost homologue of KIF18A, XPO1, RCC2, RANBP2, NUDC, KIF2B, SGO2, Dynein complex, CENPF
  CCAN network = complex of CENPL, LOC101906134, G3MXW4, CENPM, CENPC, CENP-(H,I, K) complex, CENPS, CENP-O complex
  CENP-(H,I, K) complex = complex of CENPI, CENPK, CENPH
  CENP-O complex = complex of CENPQ, F1MTW3, CENPP, CENPO, Homologues of ITGB3BP
  Homologues of ITGB3BP = any of A0A3Q1M6A8, A0A3Q1NKE0
  KMN network = complex of Mis12 complex, NDC80 complex, KNL1:ZWINT
  Mis12 complex = complex of DSN1, NSL1, PMF1, MIS12
  NDC80 complex = complex of SPC24, NUF2, SPC25, NDC80
  KNL1:ZWINT = complex of KNL1, F1N7G9
  Nup107-160 complex = complex of NUP43, NUP107, NUP98-5, SEC13, SEH1L-1, NUP85, NUP133, NUP160, NUP37
  PP2A = complex of PP2A regulatory subunit B56, PP2A-subunit A, PP2A-catalytic subunit C
  PP2A regulatory subunit B56 = any of PPP2R5A, PPP2R5B, PPP2R5D, PPP2R5C, PPP2R5E
  PP2A-subunit A = any of PPP2R1A, PPP2R1B
  PP2A-catalytic subunit C = any of PPP2CA, PPP2CB
  Mitotic checkpoint complex = complex of BUB1B, CDC20, BUB3, LOC780876
  Chromosome passenger complex = complex of CDCA8, BIRC5, AURKB, INCENP
  RZZ complex = complex of ZW10, ZWILCH, KNTC1
  Dynein complex = complex of 2 DLIs, 2 DLCs, 2 DYNC1I1, DHC dimer
  DLIs = any of DYNC1LI2, DYNC1LI1
  DLCs = any of DYNLL1, DYNLL2
  DHC dimer = complex of 2 DYNC1H1
  Mad1:kinetochore complex = complex of MAD1L1, Kinetochore
Evidence (PubMed): 11181178
Next: step 2

2. MAD2 associates with the Mad1 kinetochore complex
Mad1:kinetochore complex + LOC780876 => Kinetochore:Mad1:MAD2 Complex
Location: cytosol
Where:
  Kinetochore:Mad1:MAD2 Complex = complex of Mad1:kinetochore complex, LOC780876
Evidence (PubMed): 11181178
Next: step 3

3. MAD2 converted to an inhibitory state via interaction with Mad1
Kinetochore:Mad1:MAD2 Complex => Kinetochore:Mad1:MAD2 Complex
Location: cytosol
Evidence (PubMed): 11804586
Next: step 4

4. Release of activated MAD2 from kinetochores
Kinetochore:Mad1:MAD2 Complex => Mad1:kinetochore complex + LOC780876
Location: cytosol
Evidence (PubMed): 12006501
Leads on, in another pathway, to: Inactivation of APC/C via direct inhibition of the APC/C complex; Formation of the MCC complex (in Inactivation of APC/C via direct inhibition of the APC/C complex); Inactivation of APC/C via CDC20 sequestration (in Inhibition of the proteolytic activity of APC/C required for the onset of anaphase by mitotic spindle checkpoint components)

Genes (91): A0A3Q1M6A8, A0A3Q1NKE0, AHCTF1, AURKB, B9D2, BIRC5, BUB1, BUB1B, BUB3, CDC20, CDCA8, CENPC, CENPE, CENPF, CENPH, CENPI, CENPK, CENPL, CENPM, CENPO, CENPP, CENPQ, CENPS, CKAP5, CLASP1, CLASP2, CLIP1, DSN1, DYNC1H1, DYNC1I1, DYNC1LI1, DYNC1LI2, DYNLL1, DYNLL2, ERCC6L, F1MTW3, F1MUQ7, F1N7G9, G3MXW4, G5E613, INCENP, KIF2B, KNL1, KNTC1, LOC101906134, LOC780876, MAD1L1, MAPRE1, MIS12, NDC80, NDE1, NDEL1, NSL1, NUDC, NUF2, NUP107, NUP133, NUP160, NUP37, NUP43, NUP85, NUP98, PAFAH1B1, PLK1, PMF1, PPP1CC, PPP2CA, PPP2CB, PPP2R1A, PPP2R1B, PPP2R5A, PPP2R5B, PPP2R5C, PPP2R5D, PPP2R5E, RANBP2, RANGAP1, RCC2, RPS27, SEC13, SEH1L, SGO1, SGO2, SKA1, SPC24, SPC25, SPDL1, TAOK1, XPO1, ZW10, ZWILCH